Organism: Nocardioides marinisabuli. Proteins placed by automatic annotation (unreviewed entries).

Other members. Genes: pafA (BKA08_003283, A0A7Y9F5K5), prcB (BKA08_003285, A0A7Y9JRB7), prcA (BKA08_003284, A0A7Y9JS86), pup (BKA08_003286, A0A7Y9JT07)

Pathway: proteasomal Pup-dependent pathway (protein degradation) in Nocardioides marinisabuli.
